Tetrahydrofolate interconversion in Marinomonas aquiplantarum

Class: One-carbon metabolism. Proteins placed by automatic annotation (unreviewed entries).

Member: glycine hydroxymethyltransferase (EC 2.1.2.1). Genes: glyA (DFP76_11234, A0A366CTL7)
  (6R)-5,10-methylene-5,6,7,8-tetrahydrofolate + glycine + H2O = (6S)-5,6,7,8-tetrahydrofolate + L-serine [RHEA:15481]
Member: methylenetetrahydrofolate dehydrogenase (NADP(+)) (EC 1.5.1.5); methenyltetrahydrofolate cyclohydrolase (EC 3.5.4.9). Genes: folD (DFP76_10926, A0A366CUK4), folD (DFP76_103432, A0A366D246)
  (6R)-5,10-methylene-5,6,7,8-tetrahydrofolate + NADP(+) = (6R)-5,10-methenyltetrahydrofolate + NADPH [RHEA:22812]
  (6R)-5,10-methenyltetrahydrofolate + H2O = (6R)-10-formyltetrahydrofolate + H(+) [RHEA:23700]
Other members. Genes: DFP76_10387 (A0A366D161)
